AGORA2 Anaerococcus lactolyticus ATCC 51172: Pyrimidine catabolism
Organism: Anaerococcus lactolyticus ATCC 51172
7 reactions and 6 genes.

1. Cytosine Deaminase (CSND), EC 3.5.4.1
   cytosine + Water + proton => Ammonium + uracil  (cytosol)
   Genes: HMPREF0072_RS05350

2. Pyrimidine-Nucleoside Phosphorylase (Uracil) (PYNP2r), EC 2.4.2.2, 2.4.2.3
   hydrogenphosphate + Uridine <=> alpha-D-Ribose 1-phosphate + uracil  (cytosol)
   Genes: HMPREF0072_RS06790 or HMPREF0072_RS05730

3. Cytidine Deaminase (CYTD), EC 3.5.4.5
   Cytidine + Water + proton => Ammonium + Uridine  (cytosol)
   Genes: HMPREF0072_RS00940

4. DCMP Deaminase (DCMPDA), EC 3.5.4.12
   dCMP + Water + proton <=> dUMP + Ammonium  (cytosol)
   Genes: HMPREF0072_RS05720

5. Deoxycytidine Deaminase (DCYTD), EC 3.5.4.5
   Deoxycytidine + Water + proton => Deoxyuridine + Ammonium  (cytosol)
   Genes: HMPREF0072_RS00940

6. DUTP Diphosphatase (DUTPDP), EC 3.6.1.-, 3.6.1.23, 3.6.1.9
   dUTP + Water => dUMP + proton + Diphosphate  (cytosol)
   Genes: HMPREF0072_RS03805

7. 5-Methylcytosine aminohydrolase (MCSNAH1r), EC 3.5.4.1
   5-Methylcytosine + Water + proton => Ammonium + Thymine  (cytosol)
   Genes: HMPREF0072_RS05350

Genes: HMPREF0072_RS05350, HMPREF0072_RS00940, HMPREF0072_RS05720, HMPREF0072_RS03805, HMPREF0072_RS06790, HMPREF0072_RS05730